# Pyrimidine metabolism - Nocardia farcinica IFM 10152
KEGG pathway nfa00240
Organism: Nocardia farcinica IFM 10152 (Prokaryotes > Bacteria > Actinomycetota > Nocardia)
Genes are placed on KEGG's reference pathway by orthology. The organism may not use every step.
Class: Metabolism > Nucleotide metabolism

[Pyrimidine deoxyribonucleotide biosynthesis, UDP => dTTP (module M00938, complete in this genome)]
1. UDP => dUDP. dUDP + Thioredoxin disulfide + H2O <=> Thioredoxin + UDP (R02018, EC 1.17.4.1). Catalysed by ribonucleoside-diphosphate reductase alpha chain: nrdE (NFA_43070); ribonucleoside-diphosphate reductase beta chain: nrdF (NFA_42980).
2. dUDP <=> dUTP. ATP + dUDP <=> ADP + dUTP (R02331, EC 2.7.4.6). Catalysed by nucleoside-diphosphate kinase: ndk (NFA_13510).
3. dUTP => dUMP. dUTP + H2O <=> dUMP + Diphosphate (R02100, EC 3.6.1.23). Catalysed by dUTP diphosphatase: dut (NFA_37530).
4. dUMP => dTMP. dUMP + 5,10-Methylenetetrahydrofolate <=> Dihydrofolate + dTMP (R02101, EC 2.1.1.45). Catalysed by thymidylate synthase: thyA (NFA_50220).
5. dTMP => dTDP. ATP + dTMP <=> ADP + dTDP (R02094, EC 2.7.4.9). Catalysed by dTMP kinase: tmk (NFA_46120).
6. dTDP <=> dTTP. ATP + dTDP <=> ADP + dTTP (R02093, EC 2.7.4.6). Catalysed by nucleoside-diphosphate kinase: ndk.

[Pyrimidine ribonucleotide biosynthesis, UMP => UDP/UTP,CDP/CTP (module M00052, complete in this genome)]
1. UMP <=> UDP. ATP + UMP <=> ADP + UDP (R00158, EC 2.7.4.22). Catalysed by uridylate kinase: pyrH (NFA_41290).
2. UDP <=> UTP. ATP + UDP <=> ADP + UTP (R00156, EC 2.7.4.6). Catalysed by nucleoside-diphosphate kinase: ndk.
3. UTP => CTP. ATP + UTP + Ammonia <=> ADP + Orthophosphate + CTP (R00571, EC 6.3.4.2). Catalysed by CTP synthase: pyrG (NFA_20050). Alternatively: ATP + UTP + L-Glutamine + H2O <=> ADP + Orthophosphate + CTP + L-Glutamate (R00573, EC 6.3.4.2). Catalysed by CTP synthase: pyrG.
4. CTP <=> CDP. ATP + CDP <=> ADP + CTP (R00570, EC 2.7.4.6). Catalysed by nucleoside-diphosphate kinase: ndk.

[Deoxyribonucleotide biosynthesis, ADP/GDP/CDP/UDP => dATP/dGTP/dCTP/dUTP (module M00053, complete in this genome)]
1. ADP => dADP. dADP + Thioredoxin disulfide + H2O <=> Thioredoxin + ADP (R02017, EC 1.17.4.1). Catalysed by ribonucleoside-diphosphate reductase alpha chain: nrdE; ribonucleoside-diphosphate reductase beta chain: nrdF.
2. dADP => dATP. ATP + dADP <=> ADP + dATP (R01137, EC 2.7.4.6). Catalysed by nucleoside-diphosphate kinase: ndk.
3. New starting compound: GDP => dGDP. dGDP + Thioredoxin disulfide + H2O <=> GDP + Thioredoxin (R02019, EC 1.17.4.1). Catalysed by ribonucleoside-diphosphate reductase alpha chain: nrdE; ribonucleoside-diphosphate reductase beta chain: nrdF.
4. dGDP => dGTP. ATP + dGDP <=> ADP + dGTP (R01857, EC 2.7.4.6). Catalysed by nucleoside-diphosphate kinase: ndk.
5. New starting compound: CDP => dCDP. dCDP + Thioredoxin disulfide + H2O <=> Thioredoxin + CDP (R02024, EC 1.17.4.1). Catalysed by ribonucleoside-diphosphate reductase alpha chain: nrdE; ribonucleoside-diphosphate reductase beta chain: nrdF.
6. dCDP <=> dCTP. ATP + dCDP <=> ADP + dCTP (R02326, EC 2.7.4.6). Catalysed by nucleoside-diphosphate kinase: ndk.
7. New starting compound: UDP => dUDP. Reaction R02018 (nrdE, nrdF), as in step 1 of module M00938.
8. dUDP <=> dUTP. Reaction R02331 (ndk), as in step 2 of module M00938.

[De novo pyrimidine biosynthesis, glutamine (+ PRPP) => UMP (module M00051, partly present)]
1. L-Glutamine => Carbamoyl phosphate. 2 ATP + L-Glutamine + HCO3- + H2O <=> 2 ADP + Orthophosphate + L-Glutamate + Carbamoyl phosphate (R00575, EC 6.3.5.5). Catalysed by carbamoyl-phosphate synthase large subunit: carB (NFA_36190); carbamoyl-phosphate synthase small subunit: carA (NFA_36200).
2. Carbamoyl phosphate => N-Carbamoyl-L-aspartate. Carbamoyl phosphate + L-Aspartate <=> Orthophosphate + N-Carbamoyl-L-aspartate (R01397, EC 2.1.3.2). Catalysed by aspartate carbamoyltransferase catalytic subunit: pyrB (NFA_36230).
3. N-Carbamoyl-L-aspartate <=> (S)-Dihydroorotate. (S)-Dihydroorotate + H2O <=> N-Carbamoyl-L-aspartate (R01993, EC 3.5.2.3). Catalysed by dihydroorotase: NFA_36220.
4. (S)-Dihydroorotate <=> Orotate. (S)-Dihydroorotate + Quinone <=> Orotate + Hydroquinone (R01868, EC 1.3.5.2). Catalysed by dihydroorotate dehydrogenase: pyrD (NFA_29160).
5. Orotate + 5-Phospho-alpha-D-ribose 1-diphosphate <=> Orotidine 5'-phosphate. Orotidine 5'-phosphate + Diphosphate <=> Orotate + 5-Phospho-alpha-D-ribose 1-diphosphate (R01870, EC 2.4.2.10). Catalysed by orotate phosphoribosyltransferase: pyrE (NFA_53980).
6. Orotidine 5'-phosphate => UMP. Orotidine 5'-phosphate <=> UMP + CO2 (R00965, EC 4.1.1.23). Catalysed by orotidine-5'-phosphate decarboxylase: pyrF (NFA_36180), PNF1_1210.

[Further reactions]
3-Ureidopropionate => beta-Alanine. 3-Ureidopropionate + H2O <=> beta-Alanine + CO2 + Ammonia (R00905, EC 3.5.1.6). Catalysed by beta-ureidopropionase / N-carbamoyl-L-amino-acid hydrolase: NFA_21000.
(R)-3-Ureidoisobutyrate => (R)-3-Amino-2-methylpropanoate. (R)-3-Ureidoisobutyrate + H2O <=> (R)-3-Amino-2-methylpropanoate + CO2 + Ammonia (R04666, EC 3.5.1.6). Catalysed by beta-ureidopropionase / N-carbamoyl-L-amino-acid hydrolase: NFA_21000.
Uracil => UMP. UMP + Diphosphate <=> Uracil + 5-Phospho-alpha-D-ribose 1-diphosphate (R00966, EC 2.4.2.9). Catalysed by uracil phosphoribosyltransferase: upp (NFA_9590); pyrimidine operon attenuation protein / uracil phosphoribosyltransferase: pyrR (NFA_36240).
UMP => Uridine. UMP + H2O <=> Uridine + Orthophosphate (R00963, EC 3.1.3.5). Catalysed by 5'-nucleotidase: nagD (NFA_53490).
Uridine <=> Uracil. Uridine + Orthophosphate <=> Uracil + alpha-D-Ribose 1-phosphate (R01876, EC 2.4.2.2). Catalysed by purine/pyrimidine-nucleoside phosphorylase: NFA_15710.
dUMP => dUDP. ATP + dUMP <=> ADP + dUDP (R02098, EC 2.7.4.9). Catalysed by dTMP kinase: tmk.
dUMP => Deoxyuridine. dUMP + H2O <=> Deoxyuridine + Orthophosphate (R02102, EC 3.1.3.5). Catalysed by 5'-nucleotidase: nagD.
Deoxyuridine <=> Uracil. Deoxyuridine + Orthophosphate <=> Uracil + 2-Deoxy-D-ribose 1-phosphate (R02484, EC 2.4.2.4). Catalysed by thymidine phosphorylase: deoA (NFA_9510).
dTMP => Thymidine. dTMP + H2O <=> Thymidine + Orthophosphate (R01569, EC 3.1.3.5). Catalysed by 5'-nucleotidase: nagD.
Thymidine <=> Thymine + 2-Deoxy-D-ribose 1-phosphate. Thymidine + Orthophosphate <=> Thymine + 2-Deoxy-D-ribose 1-phosphate (R01570, EC 2.4.2.2, 2.4.2.4). Catalysed by thymidine phosphorylase: deoA; purine/pyrimidine-nucleoside phosphorylase: NFA_15710.
dTTP => dTMP. dTTP + H2O <=> dTMP + Diphosphate (R11323, EC 3.6.1.9, 3.6.1.-). Catalysed by nucleoside triphosphate diphosphatase: NFA_48740; nucleoside triphosphate pyrophosphatase: NFA_9920.
UTP => UMP. UTP + H2O <=> UMP + Diphosphate (R00662, EC 3.6.1.9, 3.6.1.-). Catalysed by nucleoside triphosphate diphosphatase: NFA_48740; nucleoside triphosphate pyrophosphatase: NFA_9920.
CTP => CMP. CTP + H2O <=> CMP + Diphosphate (R00515, EC 3.6.1.9, 3.6.1.-). Catalysed by nucleoside triphosphate diphosphatase: NFA_48740; nucleoside triphosphate pyrophosphatase: NFA_9920.
Cytosine <=> Cytidine. Cytidine + Orthophosphate <=> Cytosine + alpha-D-Ribose 1-phosphate (R02296, EC 2.4.2.2). Catalysed by purine/pyrimidine-nucleoside phosphorylase: NFA_15710.
CMP => Cytidine. CMP + H2O <=> Cytidine + Orthophosphate (R00511, EC 3.1.3.5). Catalysed by 5'-nucleotidase: nagD.
CMP <=> CDP. ATP + CMP <=> ADP + CDP (R00512, EC 2.7.4.25). Catalysed by CMP/dCMP kinase: cmk (NFA_20120).
dCMP => Deoxycytidine. dCMP + H2O <=> Deoxycytidine + Orthophosphate (R01664, EC 3.1.3.5). Catalysed by 5'-nucleotidase: nagD.
dCMP <=> dCDP. ATP + dCMP <=> ADP + dCDP (R01665, EC 2.7.4.25). Catalysed by CMP/dCMP kinase: cmk.
2'-Deoxy-5-hydroxymethylcytidine-5'-diphosphate => 2'-Deoxy-5-hydroxymethylcytidine-5'-triphosphate. 2'-Deoxy-5-hydroxymethylcytidine-5'-diphosphate + ATP <=> 2'-Deoxy-5-hydroxymethylcytidine-5'-triphosphate + ADP (R00139, EC 2.7.4.6). Catalysed by nucleoside-diphosphate kinase: ndk.
Deoxycytidine => Deoxyuridine. Deoxycytidine + H2O <=> Deoxyuridine + Ammonia (R02485, EC 3.5.4.5). Catalysed by cytidine deaminase: NFA_9500.
dCTP => dUTP. dCTP + H2O <=> dUTP + Ammonia (R02325, EC 3.5.4.13). Catalysed by dCTP deaminase: dcd (NFA_54290).
Cytidine => Uridine. Cytidine + H2O <=> Uridine + Ammonia (R01878, EC 3.5.4.5). Catalysed by cytidine deaminase: NFA_9500.

[Modules complete in this genome]
Pyrimidine ribonucleotide biosynthesis, UMP => UDP/UTP,CDP/CTP (M00052)
Deoxyribonucleotide biosynthesis, ADP/GDP/CDP/UDP => dATP/dGTP/dCTP/dUTP (M00053)
Pyrimidine deoxyribonucleotide biosynthesis, UDP => dTTP (M00938)
